# Vesicle trafficking > Golgi-ER retrograde trafficking > Coat protein I (COPI) coatomer machinery > coat protein complex > cargo adaptor F-subcomplex > subunit gamma

Organism: Sequoiadendron giganteum
Source: MapMan bin assignment (PLAZA 5.0)

Genes assigned to this bin (1):
- SEGI_00583

Identifier: 22.2.1.1.4.2
Parent bin: Vesicle trafficking > Golgi-ER retrograde trafficking > Coat protein I (COPI) coatomer machinery > coat protein complex > cargo adaptor F-subcomplex
